Organism: Elusimicrobiota bacterium, genome GCA_023213235.1 (Other_Bacteria); 13 of 15 orthologous groups of one pathway present.

- AccB, Biotin carboxyl carrier protein (COG0511): M0D55_00540 (UPT74286.1, 130 aa), M0D55_11550 (UPT72591.1, 75 aa)
- AccC, Biotin carboxylase (COG0439; EC 6.3.4.14): M0D55_03955 (UPT74876.1, 1037 aa), M0D55_16280 (UPT73414.1, 492 aa), M0D55_19475 (UPT73982.1, 815 aa)
- FabD, Malonyl CoA-acyl carrier protein transacylase (COG0331; EC 2.3.1.39): M0D55_09000 (UPT75786.1, 306 aa)
- FabH, 3-oxoacyl-[acyl-carrier-protein] synthase III (COG0332; EC 2.3.1.41;EC 2.3.1.180): M0D55_07525 (UPT75517.1, 337 aa), M0D55_09060 (UPT75797.1, 338 aa)
- FabG, 3-oxoacyl-[acyl-carrier-protein] reductase (COG1028; EC 1.1.1.100): M0D55_07485 (UPT75511.1, 675 aa), M0D55_08365 (UPT75672.1, 260 aa), M0D55_09055 (UPT76076.1, 240 aa), M0D55_09070 (UPT75799.1, 181 aa), M0D55_10375 (UPT72396.1, 274 aa), M0D55_10635 (UPT72441.1, 261 aa), M0D55_12020 (UPT72672.1, 213 aa), M0D55_16210 (UPT73400.1, 233 aa), M0D55_19730 (UPT74027.1, 257 aa)
- FabA, 3-hydroxymyristoyl/3-hydroxydecanoyl-[acyl carrier protein] dehydratase (COG0764; EC 4.2.1.59): M0D55_07520 (UPT76067.1, 121 aa), M0D55_09050 (UPT75796.1, 163 aa), M0D55_19910 (UPT74058.1, 161 aa)
- FabI, Enoyl-[acyl-carrier-protein] reductase (COG0623; EC 1.3.1.9): M0D55_09065 (UPT75798.1, 141 aa)
- FabB, 3-oxoacyl-[acyl-carrier-protein] synthase (COG0304; EC 2.3.1.41): M0D55_09045 (UPT75795.1, 438 aa)
- PaaJ, Acetyl-CoA acetyltransferase (COG0183; EC 2.3.1.9): M0D55_13185 (UPT72869.1, 373 aa)
- FadB, 3-hydroxyacyl-CoA dehydrogenase (COG1250; EC 1.1.1.35): M0D55_08420 (UPT75681.1, 285 aa), M0D55_12120 (UPT72685.1, 434 aa)
- CaiD, Enoyl-CoA hydratase/carnithine racemase (COG1024; EC 4.2.1.17;EC 4.2.1.149): M0D55_06220 (UPT75290.1, 259 aa), M0D55_12145 (UPT72690.1, 544 aa), M0D55_12150 (UPT72691.1, 262 aa), M0D55_12710 (UPT72784.1, 290 aa)
- CaiA, Acyl-CoA dehydrogenase (COG1960; EC 1.3.99.-): M0D55_04745 (UPT75025.1, 403 aa), M0D55_08425 (UPT75682.1, 379 aa), M0D55_10585 (UPT72431.1, 455 aa), M0D55_18090 (UPT73736.1, 383 aa)
- AcpP, Acyl carrier protein (COG0236): M0D55_07480 (UPT75510.1, 662 aa), M0D55_10640 (UPT72442.1, 81 aa)
Not found in this genome: AccA (COG0825), AccD (COG0777)

Pathway or system: Fatty acids biosynthesis.
